Sellimonas catena JCM 35623

Carbohydrate-active enzymes of this genome, by CAZy family (locus or protein name [GenBank protein]).
Taxonomy ID: 2994035
Lineage: cellular organisms; Bacteria; Bacillati; Bacillota; Clostridia; Lachnospirales; Lachnospiraceae; Sellimonas
Glycoside Hydrolases (GH) in 59 proteins; GlycosylTransferases (GT) in 32 proteins; Carbohydrate Esterases (CE) in 5 proteins; Carbohydrate-Binding Modules (CBM) in 8 proteins

GH1 (1): ACI3DP_01785 [XKQ18587.1]
GH2 (4): ACI3DP_07700 [XKQ19662.1]; ACI3DP_01005 [XKQ18446.1]; ACI3DP_04080 [XKQ18998.1]; ACI3DP_07375 [XKQ19599.1]
GH3 (3): ACI3DP_05705 [XKQ20016.1]; ACI3DP_18225 [XKQ18154.1]; ACI3DP_02535 [XKQ18725.1]
GH4 (1): ACI3DP_18450 (fragment) [XKQ18193.1]
GH13 (4): ACI3DP_07915 [XKQ19704.1]; ACI3DP_08180 (TreC) [XKQ19754.1]; ACI3DP_08740 [XKQ20035.1]; ACI3DP_13380 [XKQ17250.1]
GH16+CBM4+CBM4+CBM4+CBM4 (1): ACI3DP_05710 [XKQ19297.1]
GH18 (1): ACI3DP_03120 [XKQ18833.1]
GH20 (1): ACI3DP_04075 [XKQ18997.1]
GH23 (3): ACI3DP_05000 [XKQ19175.1]; ACI3DP_10390 [XKQ16685.1]; ACI3DP_10350 [XKQ16678.1]
GH25 (2): ACI3DP_15735 [XKQ17685.1]; ACI3DP_11210 [XKQ16838.1]
GH31 (3): ACI3DP_06360 [XKQ19418.1]; ACI3DP_03830 [XKQ18950.1]; ACI3DP_01745 [XKQ18580.1]
GH32 (4): ACI3DP_06725 [XKQ19487.1]; ACI3DP_00880 [XKQ18421.1]; ACI3DP_00545 [XKQ18356.1]; ACI3DP_14845 [XKQ17516.1]
GH35 (2): ACI3DP_16930 [XKQ17914.1]; ACI3DP_01150 [XKQ18472.1]
GH36 (5): ACI3DP_03915 [XKQ18967.1]; ACI3DP_02365 [XKQ18693.1]; ACI3DP_07810 [XKQ19684.1]; ACI3DP_07830 [XKQ19688.1]; ACI3DP_08735 [XKQ19848.1]
GH38 (1): ACI3DP_02425 [XKQ18704.1]
GH42 (2): ACI3DP_04215 [XKQ19025.1]; ACI3DP_01000 [XKQ18445.1]
GH51 (1): ACI3DP_18690 [XKQ18239.1]
GH65 (1): ACI3DP_07705 [XKQ19663.1]
GH77 (1): ACI3DP_18325 (MalQ) [XKQ18172.1]
GH94 (2): ACI3DP_05685 [XKQ19293.1]; ACI3DP_05680 [XKQ19292.1]
GH109 (2): ACI3DP_18650 [XKQ18231.1]; ACI3DP_06930 [XKQ19523.1]
GH110 (1): ACI3DP_18655 [XKQ18232.1]
GH123 (2): ACI3DP_18600 [XKQ18221.1]; ACI3DP_18645 [XKQ18230.1]
GH127 (1): ACI3DP_06675 [XKQ19477.1]
GH129 (1): ACI3DP_02470 [XKQ18713.1]
GH133 (1): ACI3DP_18335 [XKQ18174.1]
GH146 (1): ACI3DP_02430 [XKQ18705.1]
GH190 (1): ACI3DP_13220 [XKQ17218.1]
GHnc (1): ACI3DP_11530 [XKQ16900.1]
GT2 (15): ACI3DP_10715 [XKQ16746.1]; ACI3DP_16440 [XKQ17818.1]; ACI3DP_09490 [XKQ19977.1]; ACI3DP_16425 [XKQ17815.1]; ACI3DP_16395 [XKQ17809.1]; ACI3DP_09500 [XKQ19979.1]; ACI3DP_10740 [XKQ16751.1]; ACI3DP_16075 [XKQ17750.1]; ACI3DP_16250 [XKQ17781.1]; ACI3DP_10710 [XKQ16745.1]; ACI3DP_13735 (fragment) [XKQ17314.1]; ACI3DP_16415 [XKQ17813.1]; ACI3DP_18515 [XKQ18205.1]; ACI3DP_13865 [XKQ17340.1]; ACI3DP_10745 [XKQ16752.1]
GT4 (3): ACI3DP_03910 [XKQ18966.1]; ACI3DP_16445 [XKQ17819.1]; ACI3DP_09480 [XKQ19975.1]
GT5 (1): ACI3DP_16675 (GlgA) [XKQ17864.1]
GT14 (1): ACI3DP_16460 [XKQ17822.1]
GT26 (1): ACI3DP_18060 [XKQ18121.1]
GT28 (1): ACI3DP_02895 [XKQ18793.1]
GT32 (1): ACI3DP_16435 [XKQ17817.1]
GT35 (2): ACI3DP_18330 [XKQ18173.1]; ACI3DP_03220 [XKQ18853.1]
GT51 (1): ACI3DP_17795 [XKQ18073.1]
GT119 (4): ACI3DP_10860 [XKQ16772.1]; ACI3DP_15805 [XKQ17697.1]; ACI3DP_14485 [XKQ17453.1]; ACI3DP_10810 [XKQ16762.1]
GT131 (1): ACI3DP_10730 [XKQ16749.1]
GTnc (1): ACI3DP_09485 [XKQ19976.1]
CE4 (4): ACI3DP_09325 [XKQ19949.1]; ACI3DP_14820 [XKQ20073.1]; ACI3DP_08165 [XKQ19751.1]; ACI3DP_11060 [XKQ16810.1]
CE9 (1): ACI3DP_00490 (NagA) [XKQ18345.1]
CBM34+GH13 (2): ACI3DP_18320 [XKQ18171.1]; ACI3DP_04515 [XKQ19083.1]
CBM48+GH13 (3): ACI3DP_02750 (GlgB) [XKQ18764.1]; ACI3DP_18340 (PulA) [XKQ18175.1]; ACI3DP_12025 (GlgX) [XKQ16996.1]
CBM50 (2): ACI3DP_06810 [XKQ19500.1]; ACI3DP_05520 [XKQ19273.1]